Oxct2a
Organism: Rattus norvegicus (translated from human by orthology)
Identifier: A0A8I6AES3

Regulation collected from pathway and interaction resources:
- A0A0G2JSI8 regulates transcription of Oxct2a [HTRIdb; PMID 20610535]
- Binding partners, no direction known: Oxct2a [BioGRID, HPRD; PMID 11327867]